AMP biosynthesis via de novo pathway in Ameiurus melas

Class: Purine metabolism. Proteins placed by automatic annotation (unreviewed entries).

Sub-pathway: AMP from IMP
Step 1 of 2: adenylosuccinate synthase (EC 6.3.4.4). Genes: AMELA_G00206450 (A0A7J6A567), ADSSL1 (AMELA_G00122430, A0A7J6AMB6), ADSS (AMELA_G00048930, A0A7J6B5K0)
  IMP + L-aspartate + GTP = N(6)-(1,2-dicarboxyethyl)-AMP + GDP + phosphate + 2 H(+) [RHEA:15753]
Step 2 of 2: adenylosuccinate lyase (EC 4.3.2.2). Genes: AMELA_G00025630 (A0A7J6BCN1)
  N(6)-(1,2-dicarboxyethyl)-AMP = fumarate + AMP [RHEA:16853]
  (2S)-2-[5-amino-1-(5-phospho-beta-D-ribosyl)imidazole-4-carboxamido]succinate = 5-amino-1-(5-phospho-beta-D-ribosyl)imidazole-4-carboxamide + fumarate [RHEA:23920]
